Organism: Capsella grandiflora
Source: PlantRegMap
Method: promoter motif matches that lie in conserved elements or pass the FunTFBS conservation filter

Targets with a functional binding site (FunTFBS) (27):
Cagra.0407s0004, Cagra.0645s0032, Cagra.1671s0164, Cagra.1504s0030, Cagra.13768s0004, Cagra.3501s0075, Cagra.5013s0003, Cagra.2761s0004, Cagra.1671s0105, Cagra.0612s0088, Cagra.0056s0017, Cagra.1850s0010, Cagra.3527s0021, Cagra.2374s0006, Cagra.2991s0008, Cagra.0686s0089, Cagra.1085s0080, Cagra.0430s0058, Cagra.1365s0019, Cagra.0430s0059, Cagra.2179s0043, Cagra.4091s0002, Cagra.0430s0008, Cagra.1211s0001, Cagra.0448s0011,
Cagra.1255s0007, Cagra.3501s0102

Targets with a motif in a conserved element (152):
Cagra.0751s0009, Cagra.0026s0031, Cagra.1742s0035, Cagra.2238s0097, Cagra.0698s0025, Cagra.1225s0079, Cagra.2481s0007, Cagra.3957s0002, Cagra.0147s0042, Cagra.20869s0004, Cagra.2991s0032, Cagra.0690s0054, Cagra.0007s0063, Cagra.0690s0012, Cagra.1305s0012, Cagra.0562s0051, Cagra.1216s0006, Cagra.4669s0005, Cagra.1663s0002, Cagra.0635s0007, Cagra.1157s0032, Cagra.1850s0036, Cagra.0380s0030, Cagra.1822s0062, Cagra.1655s0030,
Cagra.0596s0048, Cagra.1365s0052, Cagra.1968s0057, Cagra.0612s0040, Cagra.12450s0003, Cagra.0787s0005, Cagra.4205s0004, Cagra.0430s0018, Cagra.0712s0029, Cagra.0110s0002, Cagra.0562s0025, Cagra.1225s0022, Cagra.4586s0009, Cagra.1508s0019, Cagra.16217s0001, Cagra.10221s0015, Cagra.3434s0006, Cagra.0567s0011, Cagra.1504s0047, Cagra.5120s0002, Cagra.17309s0002, Cagra.7094s0004, Cagra.1655s0044, Cagra.2064s0003, Cagra.1671s0134,
Cagra.1561s0039, Cagra.3519s0032, Cagra.1757s0017, Cagra.8024s0008, Cagra.2346s0013, Cagra.0612s0041, Cagra.0248s0063, Cagra.1884s0007, Cagra.1569s0001, Cagra.1022s0003, Cagra.1225s0049, Cagra.3957s0003, Cagra.1305s0026, Cagra.4849s0012, Cagra.1569s0002, Cagra.4909s0038, Cagra.0897s0009, Cagra.1301s0009, Cagra.3706s0022, Cagra.1226s0063, Cagra.7094s0008, Cagra.1226s0025, Cagra.1365s0051, Cagra.7623s0001, Cagra.0635s0006,
Cagra.2197s0003, Cagra.4326s0003, Cagra.1194s0031, Cagra.0301s0027, Cagra.4734s0004, Cagra.1642s0031, Cagra.17186s0001, Cagra.0050s0089, Cagra.1451s0004, Cagra.0026s0058, Cagra.0897s0071, Cagra.13237s0004, Cagra.0342s0015, Cagra.0897s0028, Cagra.0926s0024, Cagra.7993s0008, Cagra.0404s0003, Cagra.1365s0001, Cagra.5961s0003, Cagra.0575s0004, Cagra.5742s0014, Cagra.1642s0030, Cagra.2107s0002, Cagra.0664s0036, Cagra.5414s0010,
Cagra.5120s0013, Cagra.0612s0094, Cagra.7094s0009, Cagra.3262s0002, Cagra.16435s0002, Cagra.0352s0037, Cagra.0352s0033, Cagra.0248s0062, Cagra.11598s0006, Cagra.1912s0004, Cagra.3519s0028, Cagra.0562s0053, Cagra.0562s0039, Cagra.0701s0025, Cagra.1013s0046, Cagra.0690s0036, Cagra.5414s0019, Cagra.3519s0033, Cagra.2240s0040, Cagra.15036s0005, Cagra.17108s0002, Cagra.1508s0018, Cagra.11598s0007, Cagra.2007s0006, Cagra.1110s0010,
Cagra.9017s0002, Cagra.6942s0013, Cagra.1365s0017, Cagra.0917s0043, Cagra.1365s0070, Cagra.17186s0002, Cagra.0277s0027, Cagra.12076s0008, Cagra.8452s0002, Cagra.2471s0054, Cagra.1504s0050, Cagra.4553s0020, Cagra.8452s0001, Cagra.2471s0039, Cagra.0925s0007, Cagra.3807s0060, Cagra.13424s0003, Cagra.7717s0002, Cagra.1891s0014, Cagra.15150s0006, Cagra.2231s0028, Cagra.2961s0050, Cagra.3501s0058, Cagra.0487s0012, Cagra.3166s0028,
Cagra.4003s0014, Cagra.8004s0002

Regulon: Cagra.4686s0014 targets
